L-threonine biosynthesis in Fructilactobacillus florum 8D

Class: Amino-acid biosynthesis. Proteins placed by automatic annotation (unreviewed entries).

Sub-pathway: L-threonine from L-aspartate
Step 1 of 5: aspartate kinase (EC 2.7.2.4). Genes: B808_1 (W9EFY9)
  L-aspartate + ATP = 4-phospho-L-aspartate + ADP [RHEA:23776]
Step 2 of 5: aspartate-semialdehyde dehydrogenase (EC 1.2.1.11). Genes: asd (B808_32, W9EG46)
  L-aspartate 4-semialdehyde + phosphate + NADP(+) = 4-phospho-L-aspartate + NADPH + H(+) [RHEA:24284]
